Siroheme biosynthesis in Streptomyces colonosanans

Class: Porphyrin-containing compound metabolism. Proteins placed by automatic annotation (unreviewed entries).

Sub-pathway: sirohydrochlorin from precorrin-2
Step 1 of 1: precorrin-2 dehydrogenase (EC 1.3.1.76). Genes: BIV24_02680 (A0A1S2Q3F2)
  precorrin-2 + NAD(+) = sirohydrochlorin + NADH + 2 H(+) [RHEA:15613]
